Beta-ketoadipate pathway in Halostreptopolyspora alba

Class: Aromatic compound metabolism. Proteins placed by automatic annotation (unreviewed entries).

Sub-pathway: 5-oxo-4,5-dihydro-2-furylacetate from catechol
Step 3 of 3: muconolactone Delta-isomerase (EC 5.3.3.4). Genes: EFW17_07115 (A0A3N0EDH5)
  (S)-muconolactone = (4,5-dihydro-5-oxofuran-2-yl)-acetate [RHEA:12348]
